Organism: Dyadobacter koreensis. Proteins placed by automatic annotation (unreviewed entries).

Sub-pathway: 1-deoxy-D-xylulose 5-phosphate from D-glyceraldehyde 3-phosphate and pyruvate
Step 1 of 1: 1-deoxy-D-xylulose-5-phosphate synthase (EC 2.2.1.7). Genes: dxs (SAMN04487995_3161, A0A1H6W7X8)
  D-glyceraldehyde 3-phosphate + pyruvate + H(+) = 1-deoxy-D-xylulose 5-phosphate + CO2 [RHEA:12605]

Pathway: 1-deoxy-D-xylulose 5-phosphate biosynthesis (metabolic intermediate biosynthesis) in Dyadobacter koreensis.
